# Peptidoglycan biosynthesis - Candidatus Giovannonibacteria bacterium NC_groundwater_467_Ag_B-0.1um_47_26
KEGG pathway gbg00550
Organism: Candidatus Giovannonibacteria bacterium NC_groundwater_467_Ag_B-0.1um_47_26 (Prokaryotes > Bacteria > Bacteria incertae sedis > Bacteria candidate phyla)
Projected from a reference pathway through KEGG orthologs, so not all of it need apply to this organism.
Only part of this genome's gene assignments is listed here.
Class: Metabolism > Glycan biosynthesis and metabolism

Reactions:
  UDP-N-acetylmuramoyl-L-alanyl-gamma-D-glutamyl-L-lysine + D-Alanyl-D-alanine => UDPMurNAc(oyl-L-Ala-D-gamma-Glu-L-Lys-D-Ala-D-Ala). ATP + UDP-N-acetylmuramoyl-L-alanyl-gamma-D-glutamyl-L-lysine + D-Alanyl-D-alanine <=> ADP + Orthophosphate + UDPMurNAc(oyl-L-Ala-D-gamma-Glu-L-Lys-D-Ala-D-Ala) (R04573, EC 6.3.2.10). Catalysed by UDP-N-acetylmuramoyl-tripeptide--D-alanyl-D-alanine ligase: HYW15_02510.
  UDP-N-acetylmuramoyl-L-alanyl-gamma-D-glutamyl-meso-2,6-diaminopimelate + D-Alanyl-D-alanine => UDP-N-acetylmuramoyl-L-alanyl-D-glutamyl-6-carboxy-L-lysyl-D-alanyl-D-alanine. ATP + UDP-N-acetylmuramoyl-L-alanyl-gamma-D-glutamyl-meso-2,6-diaminopimelate + D-Alanyl-D-alanine <=> ADP + Orthophosphate + UDP-N-acetylmuramoyl-L-alanyl-D-glutamyl-6-carboxy-L-lysyl-D-alanyl-D-alanine (R04617, EC 6.3.2.10). Catalysed by UDP-N-acetylmuramoyl-tripeptide--D-alanyl-D-alanine ligase: HYW15_02510.
  trans,trans-Farnesyl diphosphate => di-trans,poly-cis-Undecaprenyl diphosphate. trans,trans-Farnesyl diphosphate + 8 Isopentenyl diphosphate <=> di-trans,poly-cis-Undecaprenyl diphosphate + 8 Diphosphate (R06447, EC 2.5.1.31). Catalysed by undecaprenyl diphosphate synthase: uppS (HYW15_01315).

Other genes on the map:
  ftsW (HYW15_02310): peptidoglycan glycosyltransferase [K03588; EC 2.4.99.28]
  rodA (HYW15_01985): peptidoglycan glycosyltransferase [K05837; EC 2.4.99.28]
